Pathway: Biosynthesis of various plant secondary metabolites - Streptomyces albidoflavus
KEGG pathway salb00999
Organism: Streptomyces albidoflavus (Prokaryotes > Bacteria > Actinomycetota > Streptomyces)
Genes are placed on KEGG's reference pathway by orthology. The organism may not use every step.
Class: Metabolism > Biosynthesis of other secondary metabolites

[Reactions]
L-Methionine => S-Adenosyl-L-methionine. Orthophosphate + Diphosphate + S-Adenosyl-L-methionine <=> ATP + L-Methionine + H2O (R00177, EC 2.5.1.6). Catalysed by S-adenosylmethionine synthetase: XNR_5375.
cis-beta-D-Glucosyl-2-hydroxycinnamate => cis-2-Hydroxycinnamate. cis-beta-D-Glucosyl-2-hydroxycinnamate + H2O <=> cis-2-Hydroxycinnamate + D-Glucose (R04998, EC 3.2.1.21). Catalysed by beta-glucosidase: XNR_4506; beta-glucosidase: XNR_1973, XNR_5608, XNR_4170, XNR_3888.
